phaeogem Undaria pinnatifida: indole-3-acetate biosynthesis II
Organism: Undaria pinnatifida
4 reactions and 17 genes.

reaction | equation | compartment | EC | gene rule | PMID
L-Tryptophan decarboxy-lyase | H+ + L-tryptophan → tryptamine + CO2 | cytosol | - | (UNPIN1974CG0010 and UNPIN1456CG0010) or (UNPIN0501CG0090) or (UNPIN0597CG0070) or (UNPIN0045CG0280) or (UNPIN0501CG0070) or (UNPIN0501CG0090 and UNPIN0501CG0100) or (UNPIN0448CG0110) or (UNPIN0501CG0090 and UNPIN0501CG0100 and UNPIN0501CG0070) or (UNPIN0448CG0120 and UNPIN0448CG0140 and UNPIN0448CG0110) or (UNPIN0501CG0100) or (UNPIN0448CG0120 and UNPIN0448CG0140) | -
nitrilase | (indol-3-yl)acetonitrile + 2 H2O → (indol-3-yl)acetate + ammonium | cytosol | - | (UNPIN0060CG0310) or (UNPIN1210CG0020) or (UNPIN0060CG0300) or (UNPIN0060CG0310 and UNPIN0060CG0300) | -
L-Tryptophan:2-oxoglutarate aminotransferase | L-tryptophan + 2-oxoglutarate ⇌ (indol-3-yl)pyruvate + L-glutamate | cytosol | - | (UNPIN0046CG0300) or (UNPIN0105CG0060) or (UNPIN0071CG0270) | -
indole-3-pyruvate monooxygenase | dioxygen + H+ + (indol-3-yl)pyruvate + NADPH → (indol-3-yl)acetate + CO2 + NADP+ + H2O | cytosol | - | UNPIN0158CG0020 | -

Genes: UNPIN1974CG0010, UNPIN1456CG0010, UNPIN0501CG0090, UNPIN0597CG0070, UNPIN0045CG0280, UNPIN0501CG0070, UNPIN0501CG0100, UNPIN0448CG0110, UNPIN0448CG0120, UNPIN0448CG0140, UNPIN0060CG0310, UNPIN1210CG0020, UNPIN0060CG0300, UNPIN0158CG0020, UNPIN0046CG0300, UNPIN0105CG0060, UNPIN0071CG0270